Organism: Micromonospora cremea. Proteins placed by automatic annotation (unreviewed entries).

Other members. Genes: efp (SAMN04489832_7076, A0A1N6BB42)

Pathway: polypeptide chain elongation (protein biosynthesis) in Micromonospora cremea.
